Carbohydrate-active enzymes of one genome, by CAZy family (locus or protein name [GenBank protein]).
Glycoside Hydrolases (GH) in 48 proteins; GlycosylTransferases (GT) in 44 proteins; Carbohydrate Esterases (CE) in 5 proteins; Carbohydrate-Binding Modules (CBM) in 10 proteins

GH1
  FQR64_23195 [QED54504.1]
  FQR64_04605 [QED51107.1]
  FQR64_05645 [QED51298.1]
  FQR64_11825 [QED52434.1]
GH2
  FQR64_03630 (EbgA) [QED50925.1]
  FQR64_11250 (UidA) [QED52332.1]
GH3
  FQR64_14160 (NagZ) [QED52864.1]
  FQR64_08585 (BglX) [QED51838.1]
GH4
  FQR64_10645 [QED52217.1]
  FQR64_21150 (MelA) [QED54137.1]
GH8
  FQR64_01400 (BcsZ) [QED50503.1]
GH13
  FQR64_12865 [QED52625.1]
  FQR64_20520 (TreC) [QED54020.1]
  FQR64_09595 (AmyA) [QED52020.1]
  FQR64_01140 (MalS) [QED50459.1]
GH23
  FQR64_04235 (MltC) [QED54544.1]
  FQR64_19560 (SltY) [QED53855.1]
  FQR64_06290 (MltF) [QED51408.1]
  FQR64_00315 [QED50305.1]
  FQR64_13475 (EmtA) [QED52737.1]
GH23+CBM50+CBM50
  FQR64_18475 (MltD) [QED53660.1]
GH24
  FQR64_11575 [QED52392.1]
  FQR64_13835 [QED52802.1]
GH25
  FQR64_08735 [QED51866.1]
GH31
  FQR64_22375 (YihQ) [QED54358.1]
  FQR64_00665 (YicI) [QED50374.1]
GH32
  FQR64_07255 [QED51587.1]
GH37
  FQR64_13455 [QED52733.1]
  FQR64_01460 (TreF) [QED50515.1]
GH38
  FQR64_16045 (MngB) [QED53218.1]
GH63
  FQR64_03610 [QED50921.1]
GH65
  FQR64_12830 (YcjT) [QED52618.1]
GH73
  FQR64_14285 (FlgJ) [QED52889.1]
GH77
  FQR64_02005 (MalQ) [QED50617.1]
GH102
  FQR64_05115 (MltA) [QED51196.1]
GH103
  FQR64_05720 (MltB) [QED51313.1]
GH104
  FQR64_08120 [QED51749.1]
GH186
  FQR64_14445 (MdoG) [QED54615.1]
  FQR64_12465 [QED52545.1]
GHnc
  FQR64_01145 [QED50460.1]
  FQR64_04895 [QED51159.1]
  FQR64_25195 [QED54982.1]
  FQR64_23980 [QED54775.1]
  FQR64_14210 (YceG) [QED52874.1]
GT1
  FQR64_23440 (IroB) [QED54690.1]
GT2
  FQR64_08945 (WcaA) [QED51904.1]
  FQR64_00825 [QED50405.1]
  FQR64_01390 (BcsA) [QED50501.1]
  FQR64_14440 (MdoH) [QED52920.1]
  FQR64_09060 [QED51926.1]
  FQR64_00860 (WaaH) [QED50412.1]
  FQR64_07725 (ArnC) [QED51678.1]
  FQR64_08965 (WcaE) [QED51908.1]
  FQR64_17775 [QED53537.1]
GT4
  FQR64_09125 [QED51938.1]
  FQR64_00795 [QED50399.1]
  FQR64_09070 [QED51928.1]
  FQR64_08955 (WcaC) [QED51906.1]
  FQR64_09020 (WcaL) [QED51919.1]
  FQR64_08990 (WcaI) [QED51913.1]
  FQR64_09130 [QED51939.1]
GT4+GT4+GT4
  FQR64_09120 [QED51937.1]
GT5
  FQR64_01930 (GlgA) [QED50603.1]
GT8
  FQR64_00810 [QED50402.1]
  FQR64_00805 (WaaO) [QED50401.1]
  FQR64_00820 [QED50404.1]
GT9
  FQR64_00790 (RfaQ) [QED50398.1]
  FQR64_00835 (RfaC) [QED50407.1]
  FQR64_00840 (RfaF) [QED50408.1]
GT19
  FQR64_18625 (LpxB) [QED53682.1]
GT20
  FQR64_09755 (OtsA) [QED52048.1]
GT26
  FQR64_22810 (RffM) [QED54434.1]
GT28
  FQR64_19070 (MurG) [QED53767.1]
GT30
  FQR64_00785 [QED50397.1]
GT35
  FQR64_01935 [QED50604.1]
  FQR64_02000 (MalP) [QED50616.1]
GT51
  FQR64_02115 (MrcA) [QED50639.1]
  FQR64_02950 (MtgA) [QED50797.1]
  FQR64_18785 (MrcB) [QED53712.1]
  FQR64_06485 (PbpC) [QED51446.1]
GT56
  FQR64_22820 (RffT) [QED54436.1]
GT83
  FQR64_07710 (ArnT) [QED51675.1]
GT119
  FQR64_16525 (MrdB) [QED53301.1]
  FQR64_19075 (FtsW) [QED53768.1]
GT120
  FQR64_22815 (WzyE) [QED54435.1]
GT121
  FQR64_00830 [QED50406.1]
GT123
  FQR64_09055 [QED54576.1]
GTnc
  FQR64_16900 (NrfB) [QED53373.1]
CE8
  FQR64_15830 [QED53183.1]
CE9
  FQR64_16325 (NagA) [QED53268.1]
  FQR64_03320 (NagA) [QED50866.1]
CE11
  FQR64_19040 (LpxC) [QED53761.1]
CEnc
  FQR64_19995 [QED53935.1]
CBM34+GH13
  FQR64_10010 [QED52094.1]
  FQR64_17595 (MalZ) [QED53504.1]
CBM48+GH13
  FQR64_01915 (GlgB) [QED50600.1]
  FQR64_01920 (GlgX) [QED50601.1]
CBM50
  FQR64_09950 (MepM) [QED52084.1]
  FQR64_05900 (KbP) [QED51344.1]
  FQR64_05485 (NlpD) [QED51268.1]
  FQR64_04790 [QED51143.1]
CBM69
  FQR64_09980 [QED52089.1]

The entry described above is Escherichia coli LD91-1.